One subsystem of Chlorella Ohadii GEM (fayazsoleymani/c_ohadii_GEM), a genome-scale metabolic model of Chlorella ohadii: 1622 reactions and 84 genes (part 5 of 7).
The model file names no subsystems; reactions are grouped by the subsystem or pathway that their identifiers have in BiGG, VMH, KEGG or MetaCyc, so a group may be only a fragment of its pathway.

932. 2.7.10.1-RXNNo45
   0.00011483 prot_KAI7841498.1 [0] + pmet_2.7.10.1-RXN [0] -> Protein-tyrosine-phosphates [cytoplasm] + H+ [cytoplasm] + ADP [cytoplasm]

933. 2.7.10.1-RXNNo46
   0.000115038 prot_KAI7841499.1 [0] + pmet_2.7.10.1-RXN [0] -> Protein-tyrosine-phosphates [cytoplasm] + H+ [cytoplasm] + ADP [cytoplasm]

934. 2.7.10.1-RXNNo47
   5.14027e-05 prot_KAI7841688.1 [0] + pmet_2.7.10.1-RXN [0] -> Protein-tyrosine-phosphates [cytoplasm] + H+ [cytoplasm] + ADP [cytoplasm]

935. 2.7.10.1-RXNNo48
   8.52647e-05 prot_KAI7842018.1 [0] + pmet_2.7.10.1-RXN [0] -> Protein-tyrosine-phosphates [cytoplasm] + H+ [cytoplasm] + ADP [cytoplasm]

936. 2.7.10.1-RXNNo49
   9.03569e-05 prot_KAI7842069.1 [0] + pmet_2.7.10.1-RXN [0] -> Protein-tyrosine-phosphates [cytoplasm] + H+ [cytoplasm] + ADP [cytoplasm]

937. 2.7.10.1-RXNNo50
   0.00015011 prot_KAI7842070.1 [0] + pmet_2.7.10.1-RXN [0] -> Protein-tyrosine-phosphates [cytoplasm] + H+ [cytoplasm] + ADP [cytoplasm]

938. 2.7.10.1-RXNNo51
   6.34993e-05 prot_KAI7842938.1 [0] + pmet_2.7.10.1-RXN [0] -> Protein-tyrosine-phosphates [cytoplasm] + H+ [cytoplasm] + ADP [cytoplasm]

939. ALLOPHANATE-HYDROLASE-RXNNo1
   3.1925e-05 prot_KAI7838879.1 [0] + pmet_ALLOPHANATE-HYDROLASE-RXN [0] -> 2 ammonium [cytoplasm] + 2 CO2 [cytoplasm]

940. ALLOPHANATE-HYDROLASE-RXNNo2
   2.30626e-05 prot_KAI7838881.1 [0] + pmet_ALLOPHANATE-HYDROLASE-RXN [0] -> 2 ammonium [cytoplasm] + 2 CO2 [cytoplasm]

941. RXN-12583No1
   1.47228e-05 prot_KAI7837666.1 [0] + pmet_RXN-12583 [0] -> 2-(alpha-hydroxyethyl)thiamine diphosphate [cytoplasm] + CO2 [cytoplasm]

942. RXN-12583No2
   7.40143e-05 prot_KAI7836675.1 [0] + pmet_RXN-12583 [0] -> 2-(alpha-hydroxyethyl)thiamine diphosphate [cytoplasm] + CO2 [cytoplasm]

943. RXN-12583No3
   3.28882e-05 prot_KAI7841502.1 [0] + pmet_RXN-12583 [0] -> 2-(alpha-hydroxyethyl)thiamine diphosphate [cytoplasm] + CO2 [cytoplasm]

944. RXN-12583No4
   1.92463e-05 prot_KAI7837667.1 [0] + pmet_RXN-12583 [0] -> 2-(alpha-hydroxyethyl)thiamine diphosphate [cytoplasm] + CO2 [cytoplasm]

945. RXN-12583No5
   4.75809e-05 prot_KAI7839908.1 [0] + pmet_RXN-12583 [0] -> 2-(alpha-hydroxyethyl)thiamine diphosphate [cytoplasm] + CO2 [cytoplasm]

946. RXN-12583No6
   1.72244e-05 prot_KAI7842955.1 [0] + pmet_RXN-12583 [0] -> 2-(alpha-hydroxyethyl)thiamine diphosphate [cytoplasm] + CO2 [cytoplasm]

947. RXN-12583No7
   7.38161e-05 prot_KAI7844557.1 [0] + pmet_RXN-12583 [0] -> 2-(alpha-hydroxyethyl)thiamine diphosphate [cytoplasm] + CO2 [cytoplasm]

948. RXN-12583No8
   0.000142482 prot_KAI7846180.1 [0] + pmet_RXN-12583 [0] -> 2-(alpha-hydroxyethyl)thiamine diphosphate [cytoplasm] + CO2 [cytoplasm]

949. RXN-12583No9
   2.1215e-05 prot_KAI7842956.1 [0] + pmet_RXN-12583 [0] -> 2-(alpha-hydroxyethyl)thiamine diphosphate [cytoplasm] + CO2 [cytoplasm]

950. RXN-12583No10
   1.63023e-05 prot_KAI7842957.1 [0] + pmet_RXN-12583 [0] -> 2-(alpha-hydroxyethyl)thiamine diphosphate [cytoplasm] + CO2 [cytoplasm]

951. RXN-12583No11
   6.14549e-05 prot_KAI7835873.1 [0] + pmet_RXN-12583 [0] -> 2-(alpha-hydroxyethyl)thiamine diphosphate [cytoplasm] + CO2 [cytoplasm]

952. RXN-10773No1
   8.61545e-06 prot_KAI7836814.1 [0] + pmet_RXN-10773 [0] -> 2 Glucopyranose [cytoplasm]

953. RXN-10773No2
   8.24144e-06 prot_KAI7839664.1 [0] + pmet_RXN-10773 [0] -> 2 Glucopyranose [cytoplasm]

954. RXN-10773No3
   2.00347e-06 prot_KAI7837513.1 [0] + pmet_RXN-10773 [0] -> 2 Glucopyranose [cytoplasm]

955. RXN-10773No4
   6.13461e-06 prot_KAI7841512.1 [0] + pmet_RXN-10773 [0] -> 2 Glucopyranose [cytoplasm]

956. RXN-10773No5
   4.17334e-06 prot_KAI7841916.1 [0] + pmet_RXN-10773 [0] -> 2 Glucopyranose [cytoplasm]

957. RXN-10773No6
   3.47598e-06 prot_KAI7836464.1 [0] + pmet_RXN-10773 [0] -> 2 Glucopyranose [cytoplasm]

958. RXN-3541No1
   2.39617e-05 prot_KAI7841151.1 [0] + pmet_RXN-3541 [0] -> 2 H2O [cytoplasm] + 4 monodehydroascorbate radical [cytoplasm]

959. RXN-3541No2
   2.91975e-05 prot_KAI7842552.1 [0] + pmet_RXN-3541 [0] -> 2 H2O [cytoplasm] + 4 monodehydroascorbate radical [cytoplasm]

960. RXN-13565No1
   4.10552e-05 prot_KAI7841917.1 [0] + pmet_RXN-13565 [0] -> NADP+ [cytoplasm] + 2 H2O [cytoplasm] + H+ [cytoplasm] + 2 nitric oxide [cytoplasm] + 2 L-citrulline [cytoplasm]

961. RXN-13565No2
   6.25022e-05 prot_KAI7840338.1 [0] + pmet_RXN-13565 [0] -> NADP+ [cytoplasm] + 2 H2O [cytoplasm] + H+ [cytoplasm] + 2 nitric oxide [cytoplasm] + 2 L-citrulline [cytoplasm]

962. RXN-13565No3
   1.82432e-05 prot_KAI7841210.1 [0] + pmet_RXN-13565 [0] -> NADP+ [cytoplasm] + 2 H2O [cytoplasm] + H+ [cytoplasm] + 2 nitric oxide [cytoplasm] + 2 L-citrulline [cytoplasm]

963. RXN-13565No4
   2.70167e-05 prot_KAI7837984.1 [0] + pmet_RXN-13565 [0] -> NADP+ [cytoplasm] + 2 H2O [cytoplasm] + H+ [cytoplasm] + 2 nitric oxide [cytoplasm] + 2 L-citrulline [cytoplasm]

964. RXN-13565No5
   3.22262e-05 prot_KAI7836192.1 [0] + pmet_RXN-13565 [0] -> NADP+ [cytoplasm] + 2 H2O [cytoplasm] + H+ [cytoplasm] + 2 nitric oxide [cytoplasm] + 2 L-citrulline [cytoplasm]

965. CARBODEHYDRAT-RXN_bNo1
   1.78815e-05 prot_KAI7846013.1 [0] + pmet_CARBODEHYDRAT-RXN [boundary] ->

966. CARBODEHYDRAT-RXN_bNo2
   1.09827e-05 prot_KAI7838875.1 [0] + pmet_CARBODEHYDRAT-RXN [boundary] ->

967. CARBODEHYDRAT-RXN_bNo3
   1.63057e-05 prot_KAI7846014.1 [0] + pmet_CARBODEHYDRAT-RXN [boundary] ->

968. CARBODEHYDRAT-RXN_bNo4
   1.7306e-05 prot_KAI7839446.1 [0] + pmet_CARBODEHYDRAT-RXN [boundary] ->

969. MALIC-NADP-RXNNo1
   4.70331e-06 prot_KAI7837675.1 [0] + pmet_MALIC-NADP-RXN [0] -> CO2 [cytoplasm] + NADPH [cytoplasm] + pyruvate [cytoplasm]

970. MALIC-NADP-RXNNo2
   4.19252e-06 prot_KAI7841211.1 [0] + pmet_MALIC-NADP-RXN [0] -> CO2 [cytoplasm] + NADPH [cytoplasm] + pyruvate [cytoplasm]

971. MALIC-NADP-RXNNo3
   3.66341e-06 prot_KAI7844479.1 [0] + pmet_MALIC-NADP-RXN [0] -> CO2 [cytoplasm] + NADPH [cytoplasm] + pyruvate [cytoplasm]

972. MALIC-NADP-RXNNo4
   2.79514e-06 prot_KAI7836950.1 [0] + pmet_MALIC-NADP-RXN [0] -> CO2 [cytoplasm] + NADPH [cytoplasm] + pyruvate [cytoplasm]

973. MALIC-NADP-RXNNo5
   3.00937e-06 prot_KAI7837077.1 [0] + pmet_MALIC-NADP-RXN [0] -> CO2 [cytoplasm] + NADPH [cytoplasm] + pyruvate [cytoplasm]

974. 4.3.1.17-RXNNo1
   1.09322e-05 prot_KAI7838609.1 [0] + pmet_4.3.1.17-RXN [0] -> ammonium [cytoplasm] + pyruvate [cytoplasm]

975. 4.3.1.17-RXNNo2
   1.51677e-05 prot_KAI7840796.1 [0] + pmet_4.3.1.17-RXN [0] -> ammonium [cytoplasm] + pyruvate [cytoplasm]

976. 4.3.1.17-RXNNo3
   2.24011e-05 prot_KAI7841046.1 [0] + pmet_4.3.1.17-RXN [0] -> ammonium [cytoplasm] + pyruvate [cytoplasm]

977. 25-DIOXOVALERATE-DEHYDROGENASE-RXNNo1
   1.57343e-05 prot_KAI7845087.1 [0] + pmet_25-DIOXOVALERATE-DEHYDROGENASE-RXN [0] -> 2-oxoglutarate [cytoplasm] + NADPH [cytoplasm] + 2 H+ [cytoplasm]

978. 25-DIOXOVALERATE-DEHYDROGENASE-RXNNo2
   8.33643e-06 prot_KAI7843680.1 [0] + pmet_25-DIOXOVALERATE-DEHYDROGENASE-RXN [0] -> 2-oxoglutarate [cytoplasm] + NADPH [cytoplasm] + 2 H+ [cytoplasm]

979. 25-DIOXOVALERATE-DEHYDROGENASE-RXNNo3
   4.83573e-05 prot_KAI7843054.1 [0] + pmet_25-DIOXOVALERATE-DEHYDROGENASE-RXN [0] -> 2-oxoglutarate [cytoplasm] + NADPH [cytoplasm] + 2 H+ [cytoplasm]

980. 25-DIOXOVALERATE-DEHYDROGENASE-RXNNo4
   2.41508e-05 prot_KAI7838277.1 [0] + pmet_25-DIOXOVALERATE-DEHYDROGENASE-RXN [0] -> 2-oxoglutarate [cytoplasm] + NADPH [cytoplasm] + 2 H+ [cytoplasm]

981. METHYLISOCITRATE-LYASE-RXN_bNo1
   9.1181e-06 prot_KAI7841087.1 [0] + pmet_METHYLISOCITRATE-LYASE-RXN [boundary] ->

982. METHYLISOCITRATE-LYASE-RXN_bNo2
   7.12796e-06 prot_KAI7841086.1 [0] + pmet_METHYLISOCITRATE-LYASE-RXN [boundary] ->

983. RXN-14117No1
   2.09885e-05 prot_KAI7843152.1 [0] + pmet_RXN-14117 [0] -> GTP [cytoplasm] + pyruvate [cytoplasm]

984. RXN-14117No2
   1.46839e-05 prot_KAI7838140.1 [0] + pmet_RXN-14117 [0] -> GTP [cytoplasm] + pyruvate [cytoplasm]

985. RXN-14117No3
   1.81338e-05 prot_KAI7844624.1 [0] + pmet_RXN-14117 [0] -> GTP [cytoplasm] + pyruvate [cytoplasm]

986. RXN-14117No4
   1.26531e-05 prot_KAI7835500.1 [0] + pmet_RXN-14117 [0] -> GTP [cytoplasm] + pyruvate [cytoplasm]

987. RXN-14117No5
   1.46826e-05 prot_KAI7835791.1 [0] + pmet_RXN-14117 [0] -> GTP [cytoplasm] + pyruvate [cytoplasm]

988. RXN-14117No6
   2.03729e-05 prot_KAI7838787.1 [0] + pmet_RXN-14117 [0] -> GTP [cytoplasm] + pyruvate [cytoplasm]

989. ASPDECARBOX-RXNNo1
   2.91975e-05 prot_KAI7839398.1 [0] + pmet_ASPDECARBOX-RXN [0] -> beta-alanine [cytoplasm] + CO2 [cytoplasm]

990. ASPDECARBOX-RXNNo2
   3.17315e-05 prot_KAI7843098.1 [0] + pmet_ASPDECARBOX-RXN [0] -> beta-alanine [cytoplasm] + CO2 [cytoplasm]

991. NITRIC-OXIDE-SYNTHASE-RXNNo1
   4.10552e-05 prot_KAI7841917.1 [0] + pmet_NITRIC-OXIDE-SYNTHASE-RXN [0] -> 3 NADP+ [cytoplasm] + 4 H2O [cytoplasm] + 2 nitric oxide [cytoplasm] + 2 L-citrulline [cytoplasm]

992. NITRIC-OXIDE-SYNTHASE-RXNNo2
   6.0669e-05 prot_KAI7840338.1 [0] + pmet_NITRIC-OXIDE-SYNTHASE-RXN [0] -> 3 NADP+ [cytoplasm] + 4 H2O [cytoplasm] + 2 nitric oxide [cytoplasm] + 2 L-citrulline [cytoplasm]

993. NITRIC-OXIDE-SYNTHASE-RXNNo3
   1.71887e-05 prot_KAI7841210.1 [0] + pmet_NITRIC-OXIDE-SYNTHASE-RXN [0] -> 3 NADP+ [cytoplasm] + 4 H2O [cytoplasm] + 2 nitric oxide [cytoplasm] + 2 L-citrulline [cytoplasm]

994. NITRIC-OXIDE-SYNTHASE-RXNNo4
   2.70167e-05 prot_KAI7837984.1 [0] + pmet_NITRIC-OXIDE-SYNTHASE-RXN [0] -> 3 NADP+ [cytoplasm] + 4 H2O [cytoplasm] + 2 nitric oxide [cytoplasm] + 2 L-citrulline [cytoplasm]

995. NITRIC-OXIDE-SYNTHASE-RXNNo5
   3.03635e-05 prot_KAI7836192.1 [0] + pmet_NITRIC-OXIDE-SYNTHASE-RXN [0] -> 3 NADP+ [cytoplasm] + 4 H2O [cytoplasm] + 2 nitric oxide [cytoplasm] + 2 L-citrulline [cytoplasm]

996. RXN-13564No1
   3.75477e-05 prot_KAI7841917.1 [0] + pmet_RXN-13564 [0] -> 2 Nomega-hydroxy-L-arginine [cytoplasm] + 2 NADP+ [cytoplasm] + 2 H2O [cytoplasm]

997. RXN-13564No2
   5.54857e-05 prot_KAI7840338.1 [0] + pmet_RXN-13564 [0] -> 2 Nomega-hydroxy-L-arginine [cytoplasm] + 2 NADP+ [cytoplasm] + 2 H2O [cytoplasm]

998. RXN-13564No3
   1.61952e-05 prot_KAI7841210.1 [0] + pmet_RXN-13564 [0] -> 2 Nomega-hydroxy-L-arginine [cytoplasm] + 2 NADP+ [cytoplasm] + 2 H2O [cytoplasm]

999. RXN-13564No4
   2.70167e-05 prot_KAI7837984.1 [0] + pmet_RXN-13564 [0] -> 2 Nomega-hydroxy-L-arginine [cytoplasm] + 2 NADP+ [cytoplasm] + 2 H2O [cytoplasm]

1000. RXN-13564No5
   2.86085e-05 prot_KAI7836192.1 [0] + pmet_RXN-13564 [0] -> 2 Nomega-hydroxy-L-arginine [cytoplasm] + 2 NADP+ [cytoplasm] + 2 H2O [cytoplasm]

1001. SERINE--GLYOXYLATE-AMINOTRANSFERASE-RXN_bNo1
   5.86548e-06 prot_KAI7845829.1 [0] + pmet_SERINE--GLYOXYLATE-AMINOTRANSFERASE-RXN [boundary] ->

1002. SERINE--GLYOXYLATE-AMINOTRANSFERASE-RXN_bNo2
   2.30779e-05 prot_KAI7845835.1 [0] + pmet_SERINE--GLYOXYLATE-AMINOTRANSFERASE-RXN [boundary] ->

1003. RXN-14189No1
   1.03401e-06 prot_KAI7838757.1 [0] + pmet_RXN-14189 [0] -> formaldehyde [cytoplasm] + 2 H2O [cytoplasm]

1004. RXN-14189No2
   3.28897e-05 prot_KAI7836612.1 [0] + pmet_RXN-14189 [0] -> formaldehyde [cytoplasm] + 2 H2O [cytoplasm]

1005. CARBOXYCYCLOHEXADIENYL-DEHYDRATASE-RXNNo1
   0.00011676 prot_KAI7844967.1 [0] + pmet_CARBOXYCYCLOHEXADIENYL-DEHYDRATASE-RXN [0] -> H2O [chloroplast] + CO2 [chloroplast] + L-phenylalanine [chloroplast]

1006. CARBOXYCYCLOHEXADIENYL-DEHYDRATASE-RXNNo2
   0.000140005 prot_KAI7844968.1 [0] + pmet_CARBOXYCYCLOHEXADIENYL-DEHYDRATASE-RXN [0] -> H2O [chloroplast] + CO2 [chloroplast] + L-phenylalanine [chloroplast]

1007. RXN-10814_bNo1
   3.41762e-06 prot_KAI7843901.1 [0] + pmet_RXN-10814 [boundary] ->

1008. RXN-10814_bNo2
   1.68327e-06 prot_KAI7841624.1 [0] + pmet_RXN-10814 [boundary] ->

1009. RXN-10814_bNo3
   2.61902e-06 prot_KAI7842681.1 [0] + pmet_RXN-10814 [boundary] ->

1010. RXN-10814_bNo4
   2.00737e-06 prot_KAI7836238.1 [0] + pmet_RXN-10814 [boundary] ->

1011. RXN-10814_bNo5
   5.67909e-06 prot_KAI7844946.1 [0] + pmet_RXN-10814 [boundary] ->

1012. RXN-10814_bNo6
   1.03631e-06 prot_KAI7840509.1 [0] + pmet_RXN-10814 [boundary] ->

1013. SUCCSEMIALDDEHYDROG-RXNNo1
   8.09192e-06 prot_KAI7843680.1 [0] + pmet_SUCCSEMIALDDEHYDROG-RXN [0] -> 2 H+ [mitochondrion] + NADPH [mitochondrion] + succinate [mitochondrion]

1014. SUCCSEMIALDDEHYDROG-RXNNo2
   2.04631e-05 prot_KAI7841070.1 [0] + pmet_SUCCSEMIALDDEHYDROG-RXN [0] -> 2 H+ [mitochondrion] + NADPH [mitochondrion] + succinate [mitochondrion]

1015. RXN-14120No1
   9.5346e-06 prot_KAI7845218.1 [0] + pmet_RXN-14120 [0] -> ADP [cytoplasm] + ITP [cytoplasm]

1016. ITP:D-tagatose 6-phosphate 1-phosphotransferase
   D-tagatofuranose 6-phosphate [cytoplasm] + ITP [cytoplasm] -> pmet_R03239 [0]
   Genes: KAI7838960.1 or KAI7843877.1 or KAI7842609.1 or KAI7844542.1 Closed in the default model.

1017. RXN-14120No2
   2.37363e-05 prot_KAI7840054.1 [0] + pmet_RXN-14120 [0] -> ADP [cytoplasm] + ITP [cytoplasm]

1018. RXN-14120No3
   1.27033e-05 prot_KAI7844367.1 [0] + pmet_RXN-14120 [0] -> ADP [cytoplasm] + ITP [cytoplasm]

1019. RXN-14120_bNo1
   1.28401e-05 prot_KAI7845218.1 [0] + pmet_RXN-14120 [boundary] ->

1020. RXN-14120_bNo2
   2.71282e-05 prot_KAI7840054.1 [0] + pmet_RXN-14120 [boundary] ->

1021. RXN-14120_bNo3
   1.84234e-05 prot_KAI7844367.1 [0] + pmet_RXN-14120 [boundary] ->

1022. TYROSINE-AMINOTRANSFERASE-RXN_bNo1
   3.62728e-06 prot_KAI7843901.1 [0] + pmet_TYROSINE-AMINOTRANSFERASE-RXN [boundary] ->

1023. TYROSINE-AMINOTRANSFERASE-RXN_bNo2
   1.73413e-06 prot_KAI7841624.1 [0] + pmet_TYROSINE-AMINOTRANSFERASE-RXN [boundary] ->

1024. TYROSINE-AMINOTRANSFERASE-RXN_bNo3
   2.39526e-06 prot_KAI7842681.1 [0] + pmet_TYROSINE-AMINOTRANSFERASE-RXN [boundary] ->

1025. TYROSINE-AMINOTRANSFERASE-RXN_bNo4
   2.06803e-06 prot_KAI7836238.1 [0] + pmet_TYROSINE-AMINOTRANSFERASE-RXN [boundary] ->

1026. TYROSINE-AMINOTRANSFERASE-RXN_bNo5
   5.8507e-06 prot_KAI7844946.1 [0] + pmet_TYROSINE-AMINOTRANSFERASE-RXN [boundary] ->

1027. TYROSINE-AMINOTRANSFERASE-RXN_bNo6
   1.06762e-06 prot_KAI7840509.1 [0] + pmet_TYROSINE-AMINOTRANSFERASE-RXN [boundary] ->

1028. TYROSINE-DECARBOXYLASE-RXNNo1
   0.000118299 prot_KAI7835366.1 [0] + pmet_TYROSINE-DECARBOXYLASE-RXN [0] -> CO2 [cytoplasm] + tyramine [cytoplasm]

1029. TYROSINE-DECARBOXYLASE-RXNNo2
   6.94114e-05 prot_KAI7846406.1 [0] + pmet_TYROSINE-DECARBOXYLASE-RXN [0] -> CO2 [cytoplasm] + tyramine [cytoplasm]

1030. LCYSDESULF-RXNNo1
   2.91975e-05 prot_KAI7839042.1 [0] + pmet_LCYSDESULF-RXN [0] -> ammonium [cytoplasm] + hydrogen sulfide [cytoplasm] + pyruvate [cytoplasm]

1031. LCYSDESULF-RXNNo2
   6.94303e-05 prot_KAI7845889.1 [0] + pmet_LCYSDESULF-RXN [0] -> ammonium [cytoplasm] + hydrogen sulfide [cytoplasm] + pyruvate [cytoplasm]

1032. LCYSDESULF-RXNNo3
   4.50404e-05 prot_KAI7842492.1 [0] + pmet_LCYSDESULF-RXN [0] -> ammonium [cytoplasm] + hydrogen sulfide [cytoplasm] + pyruvate [cytoplasm]

1033. LCYSDESULF-RXNNo4
   1.75131e-05 prot_KAI7840160.1 [0] + pmet_LCYSDESULF-RXN [0] -> ammonium [cytoplasm] + hydrogen sulfide [cytoplasm] + pyruvate [cytoplasm]

1034. LCYSDESULF-RXNNo5
   2.16801e-05 prot_KAI7841107.1 [0] + pmet_LCYSDESULF-RXN [0] -> ammonium [cytoplasm] + hydrogen sulfide [cytoplasm] + pyruvate [cytoplasm]

1035. LCYSDESULF-RXNNo6
   2.85314e-05 prot_KAI7841270.1 [0] + pmet_LCYSDESULF-RXN [0] -> ammonium [cytoplasm] + hydrogen sulfide [cytoplasm] + pyruvate [cytoplasm]

1036. LCYSDESULF-RXNNo7
   5.22691e-05 prot_KAI7841308.1 [0] + pmet_LCYSDESULF-RXN [0] -> ammonium [cytoplasm] + hydrogen sulfide [cytoplasm] + pyruvate [cytoplasm]

1037. NITRATE-REDUCTASE-NADH-RXNNo1
   9.31495e-07 prot_KAI7840579.1 [0] + pmet_NITRATE-REDUCTASE-NADH-RXN [0] -> NAD+ [cytoplasm] + nitrite [cytoplasm] + H2O [cytoplasm]

1038. NITRATE-REDUCTASE-NADH-RXNNo2
   5.88386e-06 prot_KAI7840931.1 [0] + pmet_NITRATE-REDUCTASE-NADH-RXN [0] -> NAD+ [cytoplasm] + nitrite [cytoplasm] + H2O [cytoplasm]

1039. NITRATE-REDUCTASE-NADPH-RXNNo1
   9.97326e-07 prot_KAI7840579.1 [0] + pmet_NITRATE-REDUCTASE-NADPH-RXN [0] -> NADP+ [cytoplasm] + nitrite [cytoplasm] + H2O [cytoplasm]

1040. NITRATE-REDUCTASE-NADPH-RXNNo2
   6.29969e-06 prot_KAI7840931.1 [0] + pmet_NITRATE-REDUCTASE-NADPH-RXN [0] -> NADP+ [cytoplasm] + nitrite [cytoplasm] + H2O [cytoplasm]

1041. RXN-15130No1
   2.37054e-05 prot_KAI7839042.1 [0] + pmet_RXN-15130 [0] -> 2-oxobutanoate [cytoplasm] + ammonium [cytoplasm] + L-cysteine [cytoplasm]

1042. RXN-15130No2
   1.80423e-05 prot_KAI7840160.1 [0] + pmet_RXN-15130 [0] -> 2-oxobutanoate [cytoplasm] + ammonium [cytoplasm] + L-cysteine [cytoplasm]

1043. RXN-15130No3
   1.47228e-05 prot_KAI7841107.1 [0] + pmet_RXN-15130 [0] -> 2-oxobutanoate [cytoplasm] + ammonium [cytoplasm] + L-cysteine [cytoplasm]

1044. GLYCEROL-2-DEHYDROGENASE-NADP+-RXNNo1
   1.50466e-05 prot_KAI7840058.1 [0] + pmet_GLYCEROL-2-DEHYDROGENASE-NADP+-RXN [0] -> NADPH [cytoplasm] + H+ [cytoplasm] + dihydroxyacetone [cytoplasm]

1045. GLYCEROL-2-DEHYDROGENASE-NADP+-RXNNo2
   1.98823e-05 prot_KAI7845401.1 [0] + pmet_GLYCEROL-2-DEHYDROGENASE-NADP+-RXN [0] -> NADPH [cytoplasm] + H+ [cytoplasm] + dihydroxyacetone [cytoplasm]

1046. GLYCEROL-2-DEHYDROGENASE-NADP+-RXNNo3
   5.30387e-05 prot_KAI7842709.1 [0] + pmet_GLYCEROL-2-DEHYDROGENASE-NADP+-RXN [0] -> NADPH [cytoplasm] + H+ [cytoplasm] + dihydroxyacetone [cytoplasm]

1047. GLYCEROL-DEHYDROGENASE-NADP+-RXNNo1
   1.85327e-05 prot_KAI7840058.1 [0] + pmet_GLYCEROL-DEHYDROGENASE-NADP+-RXN [0] -> D-glyceraldehyde [cytoplasm] + NADPH [cytoplasm] + H+ [cytoplasm]

1048. GLYCEROL-DEHYDROGENASE-NADP+-RXNNo2
   8.65746e-05 prot_KAI7845264.1 [0] + pmet_GLYCEROL-DEHYDROGENASE-NADP+-RXN [0] -> D-glyceraldehyde [cytoplasm] + NADPH [cytoplasm] + H+ [cytoplasm]

1049. GLYCEROL-DEHYDROGENASE-NADP+-RXNNo3
   2.44888e-05 prot_KAI7845401.1 [0] + pmet_GLYCEROL-DEHYDROGENASE-NADP+-RXN [0] -> D-glyceraldehyde [cytoplasm] + NADPH [cytoplasm] + H+ [cytoplasm]

1050. GLYCEROL-DEHYDROGENASE-NADP+-RXNNo4
   3.84371e-05 prot_KAI7837710.1 [0] + pmet_GLYCEROL-DEHYDROGENASE-NADP+-RXN [0] -> D-glyceraldehyde [cytoplasm] + NADPH [cytoplasm] + H+ [cytoplasm]

1051. GLYCEROL-DEHYDROGENASE-NADP+-RXNNo5
   3.45213e-05 prot_KAI7845228.1 [0] + pmet_GLYCEROL-DEHYDROGENASE-NADP+-RXN [0] -> D-glyceraldehyde [cytoplasm] + NADPH [cytoplasm] + H+ [cytoplasm]

1052. GLYCEROL-DEHYDROGENASE-NADP+-RXN_bNo1
   1.56547e-05 prot_KAI7840058.1 [0] + pmet_GLYCEROL-DEHYDROGENASE-NADP+-RXN [boundary] ->

1053. GLYCEROL-DEHYDROGENASE-NADP+-RXN_bNo2
   0.000114093 prot_KAI7845264.1 [0] + pmet_GLYCEROL-DEHYDROGENASE-NADP+-RXN [boundary] ->

1054. GLYCEROL-DEHYDROGENASE-NADP+-RXN_bNo3
   2.30733e-05 prot_KAI7845401.1 [0] + pmet_GLYCEROL-DEHYDROGENASE-NADP+-RXN [boundary] ->

1055. GLYCEROL-DEHYDROGENASE-NADP+-RXN_bNo4
   2.61024e-05 prot_KAI7837710.1 [0] + pmet_GLYCEROL-DEHYDROGENASE-NADP+-RXN [boundary] ->

1056. GLYCEROL-DEHYDROGENASE-NADP+-RXN_bNo5
   2.56332e-05 prot_KAI7845228.1 [0] + pmet_GLYCEROL-DEHYDROGENASE-NADP+-RXN [boundary] ->

1057. RXN-14192No1
   1.46839e-05 prot_KAI7843152.1 [0] + pmet_RXN-14192 [0] -> dATP [cytoplasm] + pyruvate [cytoplasm]

1058. RXN-14192No2
   1.06147e-05 prot_KAI7838140.1 [0] + pmet_RXN-14192 [0] -> dATP [cytoplasm] + pyruvate [cytoplasm]

1059. RXN-14192No3
   1.1637e-05 prot_KAI7844624.1 [0] + pmet_RXN-14192 [0] -> dATP [cytoplasm] + pyruvate [cytoplasm]

1060. RXN-14192No4
   9.39536e-06 prot_KAI7835500.1 [0] + pmet_RXN-14192 [0] -> dATP [cytoplasm] + pyruvate [cytoplasm]

1061. RXN-14192No5
   1.02722e-05 prot_KAI7835791.1 [0] + pmet_RXN-14192 [0] -> dATP [cytoplasm] + pyruvate [cytoplasm]

1062. RXN-14192No6
   1.3469e-05 prot_KAI7838787.1 [0] + pmet_RXN-14192 [0] -> dATP [cytoplasm] + pyruvate [cytoplasm]

1063. RXN-12565_bNo1
   3.38014e-05 prot_KAI7840879.1 [0] + pmet_RXN-12565 [boundary] ->

1064. RXN-12565_bNo2
   5.96497e-05 prot_KAI7844021.1 [0] + pmet_RXN-12565 [boundary] ->

1065. RXN-12565_bNo3
   3.4815e-05 prot_KAI7840880.1 [0] + pmet_RXN-12565 [boundary] ->

1066. RXN-12565_bNo4
   3.79719e-05 prot_KAI7842236.1 [0] + pmet_RXN-12565 [boundary] ->

1067. RXN-12565_bNo5
   5.12644e-05 prot_KAI7843662.1 [0] + pmet_RXN-12565 [boundary] ->

1068. RXN-12565_bNo6
   2.90511e-05 prot_KAI7843663.1 [0] + pmet_RXN-12565 [boundary] ->

1069. RXN-10952No1
   8.78411e-05 prot_KAI7843873.1 [0] + pmet_RXN-10952 [0] -> phosphate [chloroplast] + myo-inositol [chloroplast]

1070. RXN-10952No2
   7.30369e-06 prot_KAI7844648.1 [0] + pmet_RXN-10952 [0] -> phosphate [chloroplast] + myo-inositol [chloroplast]

1071. RXN-10952No3
   9.18625e-06 prot_KAI7839287.1 [0] + pmet_RXN-10952 [0] -> phosphate [chloroplast] + myo-inositol [chloroplast]

1072. 2-ISOPROPYLMALATESYN-RXNNo1
   7.5446e-06 prot_KAI7837049.1 [0] + pmet_2-ISOPROPYLMALATESYN-RXN [0] -> (2S)-2-isopropylmalate [cytoplasm] + CoA [cytoplasm] + H+ [cytoplasm]

1073. 2-ISOPROPYLMALATESYN-RXNNo2
   2.68299e-05 prot_KAI7837048.1 [0] + pmet_2-ISOPROPYLMALATESYN-RXN [0] -> (2S)-2-isopropylmalate [cytoplasm] + CoA [cytoplasm] + H+ [cytoplasm]

1074. 2-ISOPROPYLMALATESYN-RXNNo3
   1.86376e-05 prot_KAI7837050.1 [0] + pmet_2-ISOPROPYLMALATESYN-RXN [0] -> (2S)-2-isopropylmalate [cytoplasm] + CoA [cytoplasm] + H+ [cytoplasm]

1075. 2-ISOPROPYLMALATESYN-RXNNo4
   3.73487e-05 prot_KAI7845120.1 [0] + pmet_2-ISOPROPYLMALATESYN-RXN [0] -> (2S)-2-isopropylmalate [cytoplasm] + CoA [cytoplasm] + H+ [cytoplasm]

1076. RXN490-3641No1
   1.43331e-05 prot_KAI7835426.1 [0] + pmet_RXN490-3641 [0] -> CO2 [cytoplasm] + succinate [cytoplasm] + trans-4-hydroxy-L-proline [cytoplasm]

1077. RXN490-3641No2
   2.7591e-05 prot_KAI7841722.1 [0] + pmet_RXN490-3641 [0] -> CO2 [cytoplasm] + succinate [cytoplasm] + trans-4-hydroxy-L-proline [cytoplasm]

1078. RXN490-3641No3
   3.00797e-05 prot_KAI7844137.1 [0] + pmet_RXN490-3641 [0] -> CO2 [cytoplasm] + succinate [cytoplasm] + trans-4-hydroxy-L-proline [cytoplasm]

1079. RXN490-3641No4
   3.95064e-05 prot_KAI7842228.1 [0] + pmet_RXN490-3641 [0] -> CO2 [cytoplasm] + succinate [cytoplasm] + trans-4-hydroxy-L-proline [cytoplasm]

1080. RXN490-3641No5
   2.97075e-05 prot_KAI7845460.1 [0] + pmet_RXN490-3641 [0] -> CO2 [cytoplasm] + succinate [cytoplasm] + trans-4-hydroxy-L-proline [cytoplasm]

1081. RXN490-3641No6
   2.1744e-05 prot_KAI7843569.1 [0] + pmet_RXN490-3641 [0] -> CO2 [cytoplasm] + succinate [cytoplasm] + trans-4-hydroxy-L-proline [cytoplasm]

1082. RXN490-3641No7
   4.71498e-05 prot_KAI7843911.1 [0] + pmet_RXN490-3641 [0] -> CO2 [cytoplasm] + succinate [cytoplasm] + trans-4-hydroxy-L-proline [cytoplasm]

1083. RXN490-3641No8
   1.66169e-05 prot_KAI7835432.1 [0] + pmet_RXN490-3641 [0] -> CO2 [cytoplasm] + succinate [cytoplasm] + trans-4-hydroxy-L-proline [cytoplasm]

1084. RXN490-3641No9
   5.31121e-05 prot_KAI7836362.1 [0] + pmet_RXN490-3641 [0] -> CO2 [cytoplasm] + succinate [cytoplasm] + trans-4-hydroxy-L-proline [cytoplasm]

1085. RXN490-3641No10
   1.47228e-05 prot_KAI7843720.1 [0] + pmet_RXN490-3641 [0] -> CO2 [cytoplasm] + succinate [cytoplasm] + trans-4-hydroxy-L-proline [cytoplasm]

1086. RXN-9384No1
   1.86818e-05 prot_KAI7839042.1 [0] + pmet_RXN-9384 [0] -> L-homocysteine [cytoplasm] + succinate [cytoplasm] + H+ [cytoplasm]

1087. RXN-9384No2
   1.60169e-05 prot_KAI7840160.1 [0] + pmet_RXN-9384 [0] -> L-homocysteine [cytoplasm] + succinate [cytoplasm] + H+ [cytoplasm]

1088. RXN-9384No3
   9.76492e-06 prot_KAI7841107.1 [0] + pmet_RXN-9384 [0] -> L-homocysteine [cytoplasm] + succinate [cytoplasm] + H+ [cytoplasm]

1089. RXN-9384_bNo1
   1.70857e-05 prot_KAI7839042.1 [0] + pmet_RXN-9384 [boundary] ->

1090. RXN-9384_bNo2
   1.42188e-05 prot_KAI7840160.1 [0] + pmet_RXN-9384 [boundary] ->

1091. RXN-9384_bNo3
   1.12625e-05 prot_KAI7841107.1 [0] + pmet_RXN-9384 [boundary] ->

1092. RXN-8773No1
   1.56547e-05 prot_KAI7840058.1 [0] + pmet_RXN-8773 [0] -> NADP+ [cytoplasm] + xylitol [cytoplasm]

1093. RXN-8773No2
   0.000107498 prot_KAI7845264.1 [0] + pmet_RXN-8773 [0] -> NADP+ [cytoplasm] + xylitol [cytoplasm]

1094. RXN-8773No3
   2.30733e-05 prot_KAI7845401.1 [0] + pmet_RXN-8773 [0] -> NADP+ [cytoplasm] + xylitol [cytoplasm]

1095. RXN-8773No4
   2.97471e-05 prot_KAI7845228.1 [0] + pmet_RXN-8773 [0] -> NADP+ [cytoplasm] + xylitol [cytoplasm]

1096. ETHANOLAMINE-KINASE-RXNNo1
   3.94375e-05 prot_KAI7844619.1 [0] + pmet_ETHANOLAMINE-KINASE-RXN [0] -> H+ [cytoplasm] + ADP [cytoplasm] + O-phosphoethanolamine [cytoplasm]

1097. ETHANOLAMINE-KINASE-RXNNo2
   5.79028e-05 prot_KAI7845556.1 [0] + pmet_ETHANOLAMINE-KINASE-RXN [0] -> H+ [cytoplasm] + ADP [cytoplasm] + O-phosphoethanolamine [cytoplasm]

1098. RXN-14160No1
   0.000130316 prot_KAI7836303.1 [0] + pmet_RXN-14160 [0] -> sn-glycerol 3-phosphate [cytoplasm] + H+ [cytoplasm] + ethanolamine [cytoplasm]

1099. tRXN_GLYCEROL-3P_cy_en
   sn-glycerol 3-phosphate [cytoplasm] -> sn-glycerol 3-phosphate [endoplasmicReticulum]

1100. tRXN_GLYCEROL-3P_cy_ch
   sn-glycerol 3-phosphate [cytoplasm] -> sn-glycerol 3-phosphate [chloroplast]

1101. RXN-14160No2
   1.51677e-05 prot_KAI7840588.1 [0] + pmet_RXN-14160 [0] -> sn-glycerol 3-phosphate [cytoplasm] + H+ [cytoplasm] + ethanolamine [cytoplasm]

1102. RXN-14160No3
   5.8507e-06 prot_KAI7840589.1 [0] + pmet_RXN-14160 [0] -> sn-glycerol 3-phosphate [cytoplasm] + H+ [cytoplasm] + ethanolamine [cytoplasm]

1103. RXN-1101No1
   4.07021e-05 prot_KAI7838215.1 [0] + pmet_RXN-1101 [0] -> CoA [cytoplasm] + 4-coumaraldehyde [cytoplasm] + NADP+ [cytoplasm]

1104. RXN-1101No2
   3.06903e-05 prot_KAI7843560.1 [0] + pmet_RXN-1101 [0] -> CoA [cytoplasm] + 4-coumaraldehyde [cytoplasm] + NADP+ [cytoplasm]

1105. RXN0-5292No1
   6.57712e-05 prot_KAI7843779.1 [0] + pmet_RXN0-5292 [0] -> 2'-deoxycytidine [cytoplasm] + phosphate [cytoplasm]

1106. RXN0-5292No2
   2.10442e-05 prot_KAI7841551.1 [0] + pmet_RXN0-5292 [0] -> 2'-deoxycytidine [cytoplasm] + phosphate [cytoplasm]

1107. RXN0-5292No3
   4.34433e-06 prot_KAI7841826.1 [0] + pmet_RXN0-5292 [0] -> 2'-deoxycytidine [cytoplasm] + phosphate [cytoplasm]

1108. RXN0-5292No4
   4.9895e-05 prot_KAI7840876.1 [0] + pmet_RXN0-5292 [0] -> 2'-deoxycytidine [cytoplasm] + phosphate [cytoplasm]

1109. RXN0-5292No5
   4.34433e-06 prot_KAI7843965.1 [0] + pmet_RXN0-5292 [0] -> 2'-deoxycytidine [cytoplasm] + phosphate [cytoplasm]

1110. CYSTAUR-RXNNo1
   2.91975e-05 prot_KAI7839398.1 [0] + pmet_CYSTAUR-RXN [0] -> CO2 [cytoplasm] + taurine [cytoplasm]

1111. CYSTAUR-RXNNo2
   3.08008e-05 prot_KAI7843098.1 [0] + pmet_CYSTAUR-RXN [0] -> CO2 [cytoplasm] + taurine [cytoplasm]

1112. RXN-8772_bNo1
   1.56547e-05 prot_KAI7840058.1 [0] + pmet_RXN-8772 [boundary] ->

1113. RXN-8772_bNo2
   0.000107498 prot_KAI7845264.1 [0] + pmet_RXN-8772 [boundary] ->

1114. RXN-8772_bNo3
   2.30733e-05 prot_KAI7845401.1 [0] + pmet_RXN-8772 [boundary] ->

1115. RXN-8772_bNo4
   2.97471e-05 prot_KAI7845228.1 [0] + pmet_RXN-8772 [boundary] ->

1116. SEDOBISALDOL-RXNNo1
   1.16028e-05 prot_KAI7844816.1 [0] + pmet_SEDOBISALDOL-RXN [0] -> D-sedoheptulose 1,7-bisphosphate [chloroplast]

1117. SEDOBISALDOL-RXNNo2
   3.2258e-06 prot_KAI7838012.1 [0] + pmet_SEDOBISALDOL-RXN [0] -> D-sedoheptulose 1,7-bisphosphate [chloroplast]

1118. SEDOBISALDOL-RXNNo3
   2.46764e-06 prot_KAI7838013.1 [0] + pmet_SEDOBISALDOL-RXN [0] -> D-sedoheptulose 1,7-bisphosphate [chloroplast]

1119. SEDOBISALDOL-RXNNo4
   6.99485e-06 prot_KAI7840511.1 [0] + pmet_SEDOBISALDOL-RXN [0] -> D-sedoheptulose 1,7-bisphosphate [chloroplast]

1120. SEDOBISALDOL-RXNNo5
   3.41585e-05 prot_KAI7840764.1 [0] + pmet_SEDOBISALDOL-RXN [0] -> D-sedoheptulose 1,7-bisphosphate [chloroplast]

1121. SEDOBISALDOL-RXN_bNo1
   1.70857e-05 prot_KAI7844816.1 [0] + pmet_SEDOBISALDOL-RXN [boundary] ->

1122. SEDOBISALDOL-RXN_bNo2
   7.94426e-06 prot_KAI7838012.1 [0] + pmet_SEDOBISALDOL-RXN [boundary] ->

1123. SEDOBISALDOL-RXN_bNo3
   6.59055e-06 prot_KAI7838013.1 [0] + pmet_SEDOBISALDOL-RXN [boundary] ->

1124. SEDOBISALDOL-RXN_bNo4
   8.87578e-06 prot_KAI7840511.1 [0] + pmet_SEDOBISALDOL-RXN [boundary] ->

1125. SEDOBISALDOL-RXN_bNo5
   4.20725e-05 prot_KAI7840764.1 [0] + pmet_SEDOBISALDOL-RXN [boundary] ->

1126. RXN-14207No1
   1.51276e-05 prot_KAI7843152.1 [0] + pmet_RXN-14207 [0] -> dGTP [cytoplasm] + pyruvate [cytoplasm]

1127. RXN-14207No2
   1.09354e-05 prot_KAI7838140.1 [0] + pmet_RXN-14207 [0] -> dGTP [cytoplasm] + pyruvate [cytoplasm]

1128. RXN-14207No3
   1.19887e-05 prot_KAI7844624.1 [0] + pmet_RXN-14207 [0] -> dGTP [cytoplasm] + pyruvate [cytoplasm]

1129. RXN-14207No4
   9.67925e-06 prot_KAI7835500.1 [0] + pmet_RXN-14207 [0] -> dGTP [cytoplasm] + pyruvate [cytoplasm]

1130. RXN-14207No5
   1.05826e-05 prot_KAI7835791.1 [0] + pmet_RXN-14207 [0] -> dGTP [cytoplasm] + pyruvate [cytoplasm]

1131. RXN-14207No6
   1.3876e-05 prot_KAI7838787.1 [0] + pmet_RXN-14207 [0] -> dGTP [cytoplasm] + pyruvate [cytoplasm]

1132. RXN-10747No1
   1.307e-05 prot_KAI7839245.1 [0] + pmet_RXN-10747 [0] -> 4-aminobutanal [cytoplasm] + propane-1,3-diamine [cytoplasm] + hydrogen peroxide [cytoplasm]

1133. RXN-10747No2
   1.86654e-05 prot_KAI7844576.1 [0] + pmet_RXN-10747 [0] -> 4-aminobutanal [cytoplasm] + propane-1,3-diamine [cytoplasm] + hydrogen peroxide [cytoplasm]

1134. RXN-10747No3
   6.14549e-05 prot_KAI7845407.1 [0] + pmet_RXN-10747 [0] -> 4-aminobutanal [cytoplasm] + propane-1,3-diamine [cytoplasm] + hydrogen peroxide [cytoplasm]

1135. 2-KETO-ADIPATE-DEHYDROG-RXNNo1
   3.13105e-05 prot_KAI7843659.1 [0] + pmet_2-KETO-ADIPATE-DEHYDROG-RXN [0] -> CO2 [cytoplasm] + glutaryl-CoA [cytoplasm] + NADH [cytoplasm]

1136. 2-KETO-ADIPATE-DEHYDROG-RXNNo2
   2.37124e-05 prot_KAI7838140.1 [0] + pmet_2-KETO-ADIPATE-DEHYDROG-RXN [0] -> CO2 [cytoplasm] + glutaryl-CoA [cytoplasm] + NADH [cytoplasm]

1137. 2-KETO-ADIPATE-DEHYDROG-RXNNo3
   1.62925e-05 prot_KAI7839906.1 [0] + pmet_2-KETO-ADIPATE-DEHYDROG-RXN [0] -> CO2 [cytoplasm] + glutaryl-CoA [cytoplasm] + NADH [cytoplasm]

1138. 2-KETO-ADIPATE-DEHYDROG-RXNNo4
   1.10274e-05 prot_KAI7835395.1 [0] + pmet_2-KETO-ADIPATE-DEHYDROG-RXN [0] -> CO2 [cytoplasm] + glutaryl-CoA [cytoplasm] + NADH [cytoplasm]

1139. 2-KETO-ADIPATE-DEHYDROG-RXNNo5
   2.69804e-05 prot_KAI7843660.1 [0] + pmet_2-KETO-ADIPATE-DEHYDROG-RXN [0] -> CO2 [cytoplasm] + glutaryl-CoA [cytoplasm] + NADH [cytoplasm]

1140. RXN-14209No1
   1.52728e-05 prot_KAI7845087.1 [0] + pmet_RXN-14209 [0] -> 2 H+ [endoplasmicReticulum] + NADPH [endoplasmicReticulum] + GABA [endoplasmicReticulum]

1141. RXN-14209No2
   8.58833e-06 prot_KAI7843680.1 [0] + pmet_RXN-14209 [0] -> 2 H+ [endoplasmicReticulum] + NADPH [endoplasmicReticulum] + GABA [endoplasmicReticulum]

1142. RXN-14209No3
   4.83573e-05 prot_KAI7843054.1 [0] + pmet_RXN-14209 [0] -> 2 H+ [endoplasmicReticulum] + NADPH [endoplasmicReticulum] + GABA [endoplasmicReticulum]

1143. RXN-14209No4
   2.41508e-05 prot_KAI7838277.1 [0] + pmet_RXN-14209 [0] -> 2 H+ [endoplasmicReticulum] + NADPH [endoplasmicReticulum] + GABA [endoplasmicReticulum]

1144. RXN-14209_bNo1
   1.29569e-05 prot_KAI7845087.1 [0] + pmet_RXN-14209 [boundary] ->

1145. RXN-14209_bNo2
   1.1227e-05 prot_KAI7843680.1 [0] + pmet_RXN-14209 [boundary] ->

1146. RXN-14209_bNo3
   4.68979e-05 prot_KAI7843054.1 [0] + pmet_RXN-14209 [boundary] ->

1147. RXN-14209_bNo4
   1.67808e-05 prot_KAI7838277.1 [0] + pmet_RXN-14209 [boundary] ->

1148. PHOSPHASERDECARB-RXNNo1
   4.02556e-05 prot_KAI7845327.1 [0] + pmet_PHOSPHASERDECARB-RXN [0] -> CO2 [mitochondrion] + L-1-PHOSPHATIDYL-ETHANOLAMINE [mitochondrion]

1149. PHOSPHASERDECARB-RXNNo2
   4.81279e-05 prot_KAI7845326.1 [0] + pmet_PHOSPHASERDECARB-RXN [0] -> CO2 [mitochondrion] + L-1-PHOSPHATIDYL-ETHANOLAMINE [mitochondrion]

1150. RXN66-221No1
   0.000121874 prot_KAI7835366.1 [0] + pmet_RXN66-221 [0] -> CO2 [cytoplasm] + dopamine [cytoplasm]

1151. dopamine oxidase
   dopamine [cytoplasm] + oxygen [cytoplasm] + H2O [cytoplasm] -> pmet_RXN6666-4 [0]
   Genes: KAI7841213.1 or KAI7842303.1 or KAI7842911.1

1152. RXN6666-4No1
   1.8118e-05 prot_KAI7841213.1 [0] + pmet_RXN6666-4 [0] -> 3,4-dihydroxyphenylacetaldehyde [cytoplasm] + ammonium [cytoplasm] + hydrogen peroxide [cytoplasm]

1153. RXN6666-4No2
   2.21725e-05 prot_KAI7842911.1 [0] + pmet_RXN6666-4 [0] -> 3,4-dihydroxyphenylacetaldehyde [cytoplasm] + ammonium [cytoplasm] + hydrogen peroxide [cytoplasm]

1154. RXN6666-4No3
   9.42027e-06 prot_KAI7842303.1 [0] + pmet_RXN6666-4 [0] -> 3,4-dihydroxyphenylacetaldehyde [cytoplasm] + ammonium [cytoplasm] + hydrogen peroxide [cytoplasm]

1155. RXN66-221No2
   7.15087e-05 prot_KAI7846406.1 [0] + pmet_RXN66-221 [0] -> CO2 [cytoplasm] + dopamine [cytoplasm]

1156. RXN-14143No1
   6.38421e-05 prot_KAI7843779.1 [0] + pmet_RXN-14143 [0] -> 2'-deoxyuridine [cytoplasm] + phosphate [cytoplasm]

1157. RXN-14143No2
   2.10442e-05 prot_KAI7841551.1 [0] + pmet_RXN-14143 [0] -> 2'-deoxyuridine [cytoplasm] + phosphate [cytoplasm]

1158. RXN-14143No3
   4.21691e-06 prot_KAI7841826.1 [0] + pmet_RXN-14143 [0] -> 2'-deoxyuridine [cytoplasm] + phosphate [cytoplasm]

1159. RXN-14143No4
   4.9895e-05 prot_KAI7840876.1 [0] + pmet_RXN-14143 [0] -> 2'-deoxyuridine [cytoplasm] + phosphate [cytoplasm]

1160. RXN-14143No5
   4.34433e-06 prot_KAI7843965.1 [0] + pmet_RXN-14143 [0] -> 2'-deoxyuridine [cytoplasm] + phosphate [cytoplasm]

1161. RETINAL-DEHYDROGENASE-RXNNo1
   1.33484e-05 prot_KAI7845087.1 [0] + pmet_RETINAL-DEHYDROGENASE-RXN [0] -> 2 H+ [mitochondrion] + NADH [mitochondrion] + all-trans-retinoate [mitochondrion]

1162. RETINAL-DEHYDROGENASE-RXNNo2
   9.94911e-06 prot_KAI7843680.1 [0] + pmet_RETINAL-DEHYDROGENASE-RXN [0] -> 2 H+ [mitochondrion] + NADH [mitochondrion] + all-trans-retinoate [mitochondrion]

Subsystem: Transport